Glycerophospholipid metabolism in Candidatus Methanoperedens nitratireducens

Class: Membrane lipid metabolism. Proteins placed by automatic annotation (unreviewed entries).

Member: geranylgeranylglycerol-phosphate geranylgeranyltransferase (EC 2.5.1.42). Genes: ANME2D_00512 (A0A062VE52), MNV_1510014 (A0A284VL64)
  sn-3-O-(geranylgeranyl)glycerol 1-phosphate + (2E,6E,10E)-geranylgeranyl diphosphate = 2,3-bis-O-(geranylgeranyl)-sn-glycerol 1-phosphate + diphosphate [RHEA:18109]
Member: sn-glycerol-1-phosphate dehydrogenase (EC 1.1.1.261). Genes: egsA (ANME2D_00681, A0A062VEI4), egsA (MNV_1500012, A0A284VL66)
  sn-glycerol 1-phosphate + NAD(+) = dihydroxyacetone phosphate + NADH + H(+) [RHEA:21412]
  sn-glycerol 1-phosphate + NADP(+) = dihydroxyacetone phosphate + NADPH + H(+) [RHEA:21416]
Member: CDP-2,3-bis-(O-geranylgeranyl)-sn-glycerol synthase (EC 2.7.7.67). Genes: carS (ANME2D_01651, A0A062UZ84), carS (MNV_1180021, A0A284VJH4)
  2,3-bis-O-(geranylgeranyl)-sn-glycerol 1-phosphate + CTP + H(+) = CDP-2,3-bis-O-(geranylgeranyl)-sn-glycerol + diphosphate [RHEA:25690]
Member: 2,3-bis-O-geranylgeranyl-sn-glycero-phospholipid reductase (EC 1.3.7.11). Genes: ANME2D_03427 (A0A062UTD5)
  a 2,3-bis-O-phytanyl-sn-glycerol 1-phospholipid + 8 A = a 2,3-bis-O-(geranylgeranyl)-sn-glycerol 1-phospholipid + 8 AH2 [RHEA:64376]
  CDP-2,3-bis-O-(geranylgeranyl)-sn-glycerol + 8 AH2 = CDP-2,3-bis-O-(phytanyl)-sn-glycerol + 8 A [RHEA:84207]
  archaetidylserine + 8 AH2 = 2,3-bis-O-phytanyl-sn-glycero-3-phospho-L-serine + 8 A [RHEA:84215]
  2,3-bis-O-(phytanyl)-sn-glycerol 1-phosphate + 8 oxidized 2[4Fe-4S]-[ferredoxin] = 2,3-bis-O-(geranylgeranyl)-sn-glycerol 1-phosphate + 8 reduced 2[4Fe-4S]-[ferredoxin] + 16 H(+) [RHEA:36159]
  a 2,3-bis-O-phytanyl-sn-glycerol 1-phospholipid + 8 oxidized 2[4Fe-4S]-[ferredoxin] = a 2,3-bis-O-(geranylgeranyl)-sn-glycerol 1-phospholipid + 8 reduced 2[4Fe-4S]-[ferredoxin] + 16 H(+) [RHEA:54324]
Member: 2,3-bis-O-geranylgeranyl-sn-glycero-phospholipid reductase (EC 1.3.7.11). Genes: MNV_1610008 (A0A284VLG1)
  a 2,3-bis-O-phytanyl-sn-glycerol 1-phospholipid + 8 A = a 2,3-bis-O-(geranylgeranyl)-sn-glycerol 1-phospholipid + 8 AH2 [RHEA:64376]
  archaetidylserine + 8 AH2 = 2,3-bis-O-phytanyl-sn-glycero-3-phospho-L-serine + 8 A [RHEA:84215]
  CDP-2,3-bis-O-(geranylgeranyl)-sn-glycerol + 8 AH2 = CDP-2,3-bis-O-(phytanyl)-sn-glycerol + 8 A [RHEA:84207]
  a 2,3-bis-O-phytanyl-sn-glycerol 1-phospholipid + 8 oxidized 2[4Fe-4S]-[ferredoxin] = a 2,3-bis-O-(geranylgeranyl)-sn-glycerol 1-phospholipid + 8 reduced 2[4Fe-4S]-[ferredoxin] + 16 H(+) [RHEA:54324]
  2,3-bis-O-(phytanyl)-sn-glycerol 1-phosphate + 8 oxidized 2[4Fe-4S]-[ferredoxin] = 2,3-bis-O-(geranylgeranyl)-sn-glycerol 1-phosphate + 8 reduced 2[4Fe-4S]-[ferredoxin] + 16 H(+) [RHEA:36159]
